One subsystem of Gut microbiome atlas model msp_0605, a genome-scale metabolic model of unclassified Oscillospiraceae (metagenomic species pangenome msp_0605): 6 reactions.
The model file names no subsystems; reactions are grouped by the subsystem or pathway that their identifiers have in BiGG, VMH, KEGG or MetaCyc, so a group may be only a fragment of its pathway.

1. ATP:pyridoxal 5'-phosphotransferase, EC 2.7.1.35
   ATP + Pyridoxal => ADP + Pyridoxal phosphate  (cytosol)

2. ATP:pyridoxal 5'-phosphotransferase, EC 2.7.1.35
   ATP + Pyridoxol => ADP + Pyridoxine phosphate  (cytosol)

3. ATP:pyridoxal 5'-phosphotransferase, EC 2.7.1.35
   ATP + PM => ADP + Pyridoxamine phosphate  (cytosol)

4. 4-phospho-D-erythronate:NAD+ 2-oxidoreductase, EC 1.1.1.290
   NAD + 4-Phosphoerythronate <=> NADH + H+ + 2-Oxo-3-hydroxy-4-phosphobutanoate  (cytosol)

5. O-Phospho-4-hydroxy-L-threonine:2-oxoglutarate aminotransferase, EC 2.6.1.52
   2-Oxoglutarate + 4-(Phosphonooxy)-threonine <=> L-Glutamate + 2-Oxo-3-hydroxy-4-phosphobutanoate  (cytosol)

6. O-Phospho-4-hydroxy-L-threonine phospho-lyase (adding water), EC 4.2.3.1
   H2O + 4-(Phosphonooxy)-threonine => Phosphate + H+ + 4-Hydroxy-L-threonine  (cytosol)

Subsystem: Vitamin B6 metabolism